Organism: Tinamus guttatus. Proteins placed by automatic annotation (unreviewed entries).

Sub-pathway: isopentenyl diphosphate from (R)-mevalonate
Step 1 of 3: mevalonate kinase (EC 2.7.1.36). Genes: N309_09773 (A0A099ZEP9)
  (R)-mevalonate + ATP = (R)-5-phosphomevalonate + ADP + H(+) [RHEA:17065]

Pathway: isopentenyl diphosphate biosynthesis via mevalonate pathway (isoprenoid biosynthesis) in Tinamus guttatus.
